Lipoprotein biosynthesis (diacylglyceryl transfer) in Leptospira kemamanensis

Class: Protein modification. Proteins placed by automatic annotation (unreviewed entries).

Member: phosphatidylglycerol--prolipoprotein diacylglyceryl transferase (EC 2.5.1.145). Genes: lgt (EHQ59_15080, A0A4R9JLS2)
  L-cysteinyl-[prolipoprotein] + a 1,2-diacyl-sn-glycero-3-phospho-(1'-sn-glycerol) = an S-1,2-diacyl-sn-glyceryl-L-cysteinyl-[prolipoprotein] + sn-glycerol 1-phosphate + H(+) [RHEA:56712]
